# Vesicle trafficking > post-Golgi trafficking > coat protein recruiting > ARF-GTPase

Organism: Prasinoderma coloniale
Source: MapMan bin assignment (PLAZA 5.0)

Genes assigned to this bin (1):
- PRCOL_00006059

Identifier: 22.3.2.1
Parent bin: Vesicle trafficking > post-Golgi trafficking > coat protein recruiting
